# Styrene degradation - Aminobacterium sp. MB27-C1
KEGG pathway amiz00643
Organism: Aminobacterium sp. MB27-C1 (Prokaryotes > Bacteria > Synergistota > Aminobacterium)
Derived from the reference map by orthology, which does not show that the pathway is active here.
Class: Metabolism > Xenobiotics biodegradation and metabolism

Reactions
* Acrylamide => Acrylic acid. Acrylic acid + Ammonia <=> Acrylamide + H2O (R05551, EC 3.5.1.4). Catalysed by amidase: RBH88_00980.
* 2-Phenylacetamide => Phenylacetic acid. 2-Phenylacetamide + H2O <=> Phenylacetic acid + Ammonia (R02540, EC 3.5.1.4). Catalysed by amidase: RBH88_00980.
* Phenylacetonitrile => Phenylacetic acid. Phenylacetonitrile + 2 H2O <=> Phenylacetic acid + Ammonia (R07855, EC 3.5.5.1). Catalysed by nitrilase: RBH88_07375.
